kinin signaling pathway
Chlorocebus sabaeus, Rat Genome Database Pathway Ontology annotations

The active kinin peptides generated by the kallikrein-kinin cascade - bradykinin, kallidin and their C-terminal processed metabolites, signal via two G-protein coupled (GPCR) receptors. The two receptors employ similar signaling pathways but also exhibit distinct patterns. Type 1 receptor is inducible, type 2 is ubiquitous and can form heterodimers with angiotensin II receptors.

Identifier: PW:0001480
Parent terms: part of kallikrein-kinin cascade pathway
Evidence codes: ISO sequence orthology

Genes annotated directly (6):
- BDKRB2 (bradykinin receptor B2): ISO PMID:15734727
- GRK4 (G protein-coupled receptor kinase 4): ISO PMID:15734727
- BDKRB1 (bradykinin receptor B1): ISO PMID:15734727
- ARRB2 (arrestin beta 2): ISO PMID:21145390
- ARRB1 (arrestin beta 1): ISO PMID:21145390
- KNG1 (kininogen 1): ISO PMID:16177542
